cyanate degradation

Organism: Zea mays P39
Source: MaizeGDB_E2P2_P39 E2P2 pathway table (computationally predicted pathway/genome database)

Reactions in order:
1. carbamate + 2 H+ => CO2 + ammonium (EC 4.2.1.104; RXN0-5222; spontaneous)
   follows step 3
2. CO2 + H2O <=> hydrogen carbonate + H+ (EC 4.2.1.1; RXN0-5224)
   enzyme: carbonic anhydrase, encoded by Zm00040ab040090, Zm00040ab040100, Zm00040ab089580, Zm00040ab099260, Zm00040ab107550, Zm00040ab108200, Zm00040ab169120, Zm00040ab169130, Zm00040ab169140, Zm00040ab188090, Zm00040ab210470, Zm00040ab336000, Zm00040ab413050
3. cyanate + hydrogen carbonate + H+ => carbamate + CO2 (EC 4.2.1.104; R524-RXN)
   no enzyme is linked to this step in the database

Genes (13): Zm00040ab040090, Zm00040ab040100, Zm00040ab089580, Zm00040ab099260, Zm00040ab107550, Zm00040ab108200, Zm00040ab169120, Zm00040ab169130, Zm00040ab169140, Zm00040ab188090, Zm00040ab210470, Zm00040ab336000, Zm00040ab413050

Identifier: CYANCAT-PWY
Synonyms: cyanate catabolism
Pathway class: Detoxification; Nitrogen Compound Metabolism
Evidence in the reference record: experimental

Summary (from the reference record of this pathway):
General background: The catabolic activities involved in the degradation of cyanate in plants correspond to the outlined pathway in microorganisms [PMID 12232176]. The first enzyme, catalyzing the hydratation of cyanate to form the intermediate carbamate and final products ammonia and carbon dioxide (former EC 4.3.99.1 has been changed to the present EC 4.2.1.104) has not yet been identified in Arabidopsis. The second step catalyzed by carbonic anhydrase (syn. carbonate dehydratase - EC 4.2.1.1) comprises the reversible hydration of CO2 to bicarbonate, a reaction underlying many diverse physiological processes [PMID 8673298]. About the pathway: Carbonic anhydrases (CA's) in plants are divided into three groups, α-CA, β-CA and γ-CA. Carbon anhydrases are zinc metalloenzymes representing one of the most abundant soluble proteins in leaves of higher plants. Although identified in the three domains of life: archaea, bacteria and plants, underlining their vital metabolic importance, none of the carbonic anhydrases have been characterized in plants on a biochemical basis. However, their various functions exceeding the mere detoxification of cyanate has been the late focus in research elucidating the catalytic function [PMID 12147257] and role of CA's in plant metabolism. To date eight α-CAs, six β-CAs [PMID 17407539] and three γ-CAs (plus two γ-CA like proteins) [PMID 15604675] [PMID 16407270] have been identified in Arabidopsis thaliana. The familie of β-CA, restricted to plants and other eucaryotes [PMID 8673298] has been found to be involved in maintaining the supply of CO2 for Rubisco in the chloroplast [PMID 1463847] [PMID 8029363] or as a cytosolic enzyme catalyzing bicarbonate synthesis to feed the PEP carboxylase [PMID 7520589]. Β-carbonic anhydrases are targeted toward chloroplast (βCA1, βCA5), cytosol (β-CA2, β-CA3), plasma membrane (β-CA4) and mitochondria (β-CA6). This targeting and specific induced expression of those genes indicates that β-CA's play particular roles in the various compartments, tissues and organs of plants [PMID 17407539]. The γ-CA's, including the γ-CA like proteins have been demonstrated to be part of the complex of mitochondrial complex I [PMID 15821992] forming one out of three subcomplexes, i.e. the spherical extra matrix domain [PMID 16407270].
